Organism: Bartonella koehlerae C-29. Proteins placed by automatic annotation (unreviewed entries).

Sub-pathway: FAD from FMN
Step 1 of 1: FAD synthase (EC 2.7.7.2); riboflavin kinase (EC 2.7.1.26). Genes: O9A_01418 (A0A067WB88)
  FMN + ATP + H(+) = FAD + diphosphate [RHEA:17237]
  riboflavin + ATP = FMN + ADP + H(+) [RHEA:14357]

Pathway: FAD biosynthesis (cofactor biosynthesis) in Bartonella koehlerae C-29.
